# Fatty acid degradation - Pannonibacter phragmitetus
KEGG pathway pphr00071
Organism: Pannonibacter phragmitetus (Prokaryotes > Bacteria > Alphaproteobacteria > Pannonibacter)
Derived from the reference map by orthology, which does not show that the pathway is active here.
Class: Metabolism > Lipid metabolism

## beta-Oxidation (module M00087, partly present)
1) Palmitoyl-CoA => trans-Hexadec-2-enoyl-CoA. Palmitoyl-CoA + FAD <=> trans-Hexadec-2-enoyl-CoA + FADH2 (R01279, EC 1.3.8.7). Catalysed by acyl-CoA dehydrogenase: APZ00_04235.
2) trans-Hexadec-2-enoyl-CoA <=> (S)-3-Hydroxyhexadecanoyl-CoA. (S)-3-Hydroxyhexadecanoyl-CoA <=> trans-Hexadec-2-enoyl-CoA + H2O (R04738, EC 4.2.1.17). Catalysed by enoyl-CoA hydratase: APZ00_06240; 3-hydroxyacyl-CoA dehydrogenase / enoyl-CoA hydratase / 3-hydroxybutyryl-CoA epimerase: APZ00_00370.
3) (S)-3-Hydroxyhexadecanoyl-CoA <=> 3-Oxopalmitoyl-CoA. (S)-3-Hydroxyhexadecanoyl-CoA + NAD+ <=> 3-Oxopalmitoyl-CoA + NADH + H+ (R04737, EC 1.1.1.35). Catalysed by 3-hydroxyacyl-CoA dehydrogenase / enoyl-CoA hydratase / 3-hydroxybutyryl-CoA epimerase: APZ00_00370; 3-hydroxyacyl-CoA dehydrogenase: APZ00_11825, APZ00_12895.
4) 3-Oxopalmitoyl-CoA <=> Tetradecanoyl-CoA + Acetyl-CoA. Reaction R03991. No gene is listed for this step.
5) Tetradecanoyl-CoA => trans-Tetradec-2-enoyl-CoA. Tetradecanoyl-CoA + FAD <=> trans-Tetradec-2-enoyl-CoA + FADH2 (R03990, EC 1.3.8.7). Catalysed by acyl-CoA dehydrogenase: APZ00_04235.
6) trans-Tetradec-2-enoyl-CoA <=> (S)-3-Hydroxytetradecanoyl-CoA. (S)-3-Hydroxytetradecanoyl-CoA <=> trans-Tetradec-2-enoyl-CoA + H2O (R04740, EC 4.2.1.17). Catalysed by enoyl-CoA hydratase: APZ00_06240; 3-hydroxyacyl-CoA dehydrogenase / enoyl-CoA hydratase / 3-hydroxybutyryl-CoA epimerase: APZ00_00370.
7) (S)-3-Hydroxytetradecanoyl-CoA <=> 3-Oxotetradecanoyl-CoA. (S)-3-Hydroxytetradecanoyl-CoA + NAD+ <=> 3-Oxotetradecanoyl-CoA + NADH (R04739, EC 1.1.1.35). Catalysed by 3-hydroxyacyl-CoA dehydrogenase / enoyl-CoA hydratase / 3-hydroxybutyryl-CoA epimerase: APZ00_00370; 3-hydroxyacyl-CoA dehydrogenase: APZ00_11825, APZ00_12895.
8) 3-Oxotetradecanoyl-CoA <=> Lauroyl-CoA + Acetyl-CoA. Reaction R03858. No gene is listed for this step.
9) Lauroyl-CoA => 2-trans-Dodecenoyl-CoA. Lauroyl-CoA + FAD <=> 2-trans-Dodecenoyl-CoA + FADH2 (R03857, EC 1.3.8.7). Catalysed by acyl-CoA dehydrogenase: APZ00_04235.
10) 2-trans-Dodecenoyl-CoA <=> (S)-3-Hydroxydodecanoyl-CoA. (S)-3-Hydroxydodecanoyl-CoA <=> 2-trans-Dodecenoyl-CoA + H2O (R04170, EC 4.2.1.17). Catalysed by enoyl-CoA hydratase: APZ00_06240; 3-hydroxyacyl-CoA dehydrogenase / enoyl-CoA hydratase / 3-hydroxybutyryl-CoA epimerase: APZ00_00370.
11) (S)-3-Hydroxydodecanoyl-CoA <=> 3-Oxododecanoyl-CoA. (S)-3-Hydroxydodecanoyl-CoA + NAD+ <=> 3-Oxododecanoyl-CoA + NADH + H+ (R04741, EC 1.1.1.35). Catalysed by 3-hydroxyacyl-CoA dehydrogenase / enoyl-CoA hydratase / 3-hydroxybutyryl-CoA epimerase: APZ00_00370; 3-hydroxyacyl-CoA dehydrogenase: APZ00_11825, APZ00_12895.
12) 3-Oxododecanoyl-CoA <=> Decanoyl-CoA + Acetyl-CoA. Reaction R04742. No gene is listed for this step.
13) Decanoyl-CoA => trans-Dec-2-enoyl-CoA. Decanoyl-CoA + FAD <=> trans-Dec-2-enoyl-CoA + FADH2 (R04754, EC 1.3.8.7). Catalysed by acyl-CoA dehydrogenase: APZ00_04235.
14) trans-Dec-2-enoyl-CoA <=> (S)-Hydroxydecanoyl-CoA. (S)-Hydroxydecanoyl-CoA <=> trans-Dec-2-enoyl-CoA + H2O (R04744, EC 4.2.1.17). Catalysed by enoyl-CoA hydratase: APZ00_06240; 3-hydroxyacyl-CoA dehydrogenase / enoyl-CoA hydratase / 3-hydroxybutyryl-CoA epimerase: APZ00_00370.
15) (S)-Hydroxydecanoyl-CoA <=> 3-Oxodecanoyl-CoA. (S)-Hydroxydecanoyl-CoA + NAD+ <=> 3-Oxodecanoyl-CoA + NADH + H+ (R04743, EC 1.1.1.35). Catalysed by 3-hydroxyacyl-CoA dehydrogenase: APZ00_11825, APZ00_12895.
16) 3-Oxodecanoyl-CoA <=> Octanoyl-CoA + Acetyl-CoA. Reaction R03778. No gene is listed for this step.
17) Octanoyl-CoA => trans-Oct-2-enoyl-CoA. Octanoyl-CoA + FAD <=> trans-Oct-2-enoyl-CoA + FADH2 (R03777, EC 1.3.8.7). Catalysed by acyl-CoA dehydrogenase: APZ00_04235.
18) trans-Oct-2-enoyl-CoA <=> (S)-3-Hydroxyoctanoyl-CoA. (S)-3-Hydroxyoctanoyl-CoA <=> trans-Oct-2-enoyl-CoA + H2O (R04746, EC 4.2.1.17). Catalysed by enoyl-CoA hydratase: APZ00_06240; 3-hydroxyacyl-CoA dehydrogenase / enoyl-CoA hydratase / 3-hydroxybutyryl-CoA epimerase: APZ00_00370.
19) (S)-3-Hydroxyoctanoyl-CoA <=> 3-Oxooctanoyl-CoA. (S)-3-Hydroxyoctanoyl-CoA + NAD+ <=> 3-Oxooctanoyl-CoA + NADH + H+ (R04745, EC 1.1.1.35). Catalysed by 3-hydroxyacyl-CoA dehydrogenase / enoyl-CoA hydratase / 3-hydroxybutyryl-CoA epimerase: APZ00_00370; 3-hydroxyacyl-CoA dehydrogenase: APZ00_11825, APZ00_12895.
20) 3-Oxooctanoyl-CoA <=> Hexanoyl-CoA + Acetyl-CoA. Reaction R04747. No gene is listed for this step.
21) Hexanoyl-CoA => trans-Hex-2-enoyl-CoA. Hexanoyl-CoA + FAD <=> trans-Hex-2-enoyl-CoA + FADH2 (R04751, EC 1.3.8.7). Catalysed by acyl-CoA dehydrogenase: APZ00_04235.
22) trans-Hex-2-enoyl-CoA <=> (S)-Hydroxyhexanoyl-CoA. (S)-Hydroxyhexanoyl-CoA <=> trans-Hex-2-enoyl-CoA + H2O (R04749, EC 4.2.1.17). Catalysed by enoyl-CoA hydratase: APZ00_06240; 3-hydroxyacyl-CoA dehydrogenase / enoyl-CoA hydratase / 3-hydroxybutyryl-CoA epimerase: APZ00_00370.
23) (S)-Hydroxyhexanoyl-CoA <=> 3-Oxohexanoyl-CoA. (S)-Hydroxyhexanoyl-CoA + NAD+ <=> 3-Oxohexanoyl-CoA + NADH + H+ (R04748, EC 1.1.1.35). Catalysed by 3-hydroxyacyl-CoA dehydrogenase / enoyl-CoA hydratase / 3-hydroxybutyryl-CoA epimerase: APZ00_00370; 3-hydroxyacyl-CoA dehydrogenase: APZ00_11825, APZ00_12895.
24) 3-Oxohexanoyl-CoA <=> Butanoyl-CoA + Acetyl-CoA. Acetyl-CoA + Butanoyl-CoA <=> CoA + 3-Oxohexanoyl-CoA (R01177, EC 2.3.1.9). Catalysed by acetyl-CoA C-acetyltransferase: APZ00_00365, APZ00_01820, APZ00_07165, APZ00_07390.
25) Butanoyl-CoA => Crotonoyl-CoA. Butanoyl-CoA + FAD <=> FADH2 + Crotonoyl-CoA (R01175, EC 1.3.8.7). Catalysed by acyl-CoA dehydrogenase: APZ00_04235.
26) Crotonoyl-CoA <=> (S)-3-Hydroxybutanoyl-CoA. (S)-3-Hydroxybutanoyl-CoA <=> Crotonoyl-CoA + H2O (R03026, EC 4.2.1.17). Catalysed by enoyl-CoA hydratase: APZ00_06240; 3-hydroxyacyl-CoA dehydrogenase / enoyl-CoA hydratase / 3-hydroxybutyryl-CoA epimerase: APZ00_00370.
27) (S)-3-Hydroxybutanoyl-CoA <=> Acetoacetyl-CoA. (S)-3-Hydroxybutanoyl-CoA + NAD+ <=> Acetoacetyl-CoA + NADH + H+ (R01975, EC 1.1.1.35). Catalysed by 3-hydroxyacyl-CoA dehydrogenase / enoyl-CoA hydratase / 3-hydroxybutyryl-CoA epimerase: APZ00_00370; 3-hydroxyacyl-CoA dehydrogenase: APZ00_11825, APZ00_12895.
28) Acetoacetyl-CoA <=> Acetyl-CoA. 2 Acetyl-CoA <=> CoA + Acetoacetyl-CoA (R00238, EC 2.3.1.9). Catalysed by acetyl-CoA C-acetyltransferase: APZ00_00365, APZ00_01820, APZ00_07165, APZ00_07390.

## Further reactions
Hexadecanoic acid <=> Palmitoyl-CoA. ATP + Hexadecanoic acid + CoA <=> AMP + Palmitoyl-CoA + Diphosphate (R01280, EC 6.2.1.3). Catalysed by long-chain-fatty-acid---CoA ligase: APZ00_09110, APZ00_14795.
(S)-3-Hydroxybutanoyl-CoA <=> (R)-3-Hydroxybutanoyl-CoA (R03276, EC 5.1.2.3). Catalysed by 3-hydroxyacyl-CoA dehydrogenase / enoyl-CoA hydratase / 3-hydroxybutyryl-CoA epimerase: APZ00_00370.
Glutaryl-CoA => Crotonoyl-CoA. Glutaryl-CoA + FAD <=> FADH2 + Crotonoyl-CoA + CO2 (R02487, EC 1.3.8.6). Catalysed by glutaryl-CoA dehydrogenase: APZ00_07505.
Primary alcohol <=> Aldehyde. Primary alcohol + NAD+ <=> Aldehyde + NADH + H+ (R00623, EC 1.1.1.1). Catalysed by S-(hydroxymethyl)glutathione dehydrogenase / alcohol dehydrogenase: APZ00_16485; alcohol dehydrogenase, propanol-preferring: APZ00_19560.
Aldehyde <=> Fatty acid. Aldehyde + NAD+ + H2O <=> Fatty acid + NADH + H+ (R00631, EC 1.2.1.3). Catalysed by aldehyde dehydrogenase (NAD+): APZ00_02060, APZ00_23545.
Oxidized rubredoxin => Reduced rubredoxin. 2 Reduced rubredoxin + NAD+ + H+ <=> 2 Oxidized rubredoxin + NADH (R02000, EC 1.18.1.3). Catalysed by 3-phenylpropionate/trans-cinnamate dioxygenase ferredoxin reductase component: APZ00_08250, APZ00_12865, APZ00_24840.

## Modules complete in this genome
beta-Oxidation, acyl-CoA synthesis (M00086)
